Biotin biosynthesis in Streptomyces regalis

Class: Cofactor biosynthesis. Proteins placed by automatic annotation (unreviewed entries).

Sub-pathway: 7,8-diaminononanoate from 8-amino-7-oxononanoate (SAM route)
Step 1 of 1: adenosylmethionine--8-amino-7-oxononanoate transaminase (EC 2.6.1.62). Genes: bioA (ADL12_21895, A0A101JV04)
  (8S)-8-amino-7-oxononanoate + S-adenosyl-L-methionine = S-adenosyl-4-methylsulfanyl-2-oxobutanoate + (7R,8S)-7,8-diammoniononanoate [RHEA:16861]

Sub-pathway: biotin from 7,8-diaminononanoate
Step 1 of 2: dethiobiotin synthase (EC 6.3.3.3). Genes: bioD (ADL12_21900, A0A101JU69)
  (7R,8S)-7,8-diammoniononanoate + CO2 + ATP = (4R,5S)-dethiobiotin + ADP + phosphate + 3 H(+) [RHEA:15805]
Step 2 of 2: biotin synthase (EC 2.8.1.6). Genes: bioB (ADL12_21890, A0A117MSC4)
  (4R,5S)-dethiobiotin + (sulfur carrier)-SH + 2 reduced [2Fe-2S]-[ferredoxin] + 2 S-adenosyl-L-methionine = (sulfur carrier)-H + biotin + 2 5'-deoxyadenosine + 2 L-methionine + 2 oxidized [2Fe-2S]-[ferredoxin] [RHEA:22060]
